LOC101494323 targets
Cicer arietinum, PlantRegMap

Product: AP2-like ethylene-responsive transcription factor AIL6
Method: promoter motif matches that lie in conserved elements or pass the FunTFBS conservation filter

Targets with a functional binding site (FunTFBS) (17):
LOC101491650, LOC101492907, LOC101494582, LOC101494798, LOC101495863, LOC101498442, LOC101498627, LOC101501740, LOC101502440, LOC101502779, LOC101504348, LOC101504910, LOC101506760, LOC101508375, LOC101509377, LOC101511292, TRNAD-GUC

Targets with a motif in a conserved element (77):
LOC101509493, LOC101491970, LOC101501264, rps12, LOC105851867, LOC101508979, LOC101501954, LOC101506240, LOC101498171, LOC101504894, LOC101508489, LOC101493853, LOC101504175, LOC101502457, TRNAV-CAC, LOC101510445, LOC101506701, LOC101515467, LOC105852280, LOC101506977, LOC101507307, TRNAL-UAA, LOC101492342, LOC101496025, LOC101512618,
LOC105851935, LOC101512363, LOC101505687, LOC101495692, LOC101494564, LOC101499364, LOC101501282, LOC101509204, LOC101503318, LOC105852837, trnY-GUA, LOC101513365, LOC101492383, LOC101513789, LOC101493555, LOC101509600, LOC101515456, LOC101493626, LOC101498579, LOC101510158, LOC105852994, LOC101497521, LOC101510414, LOC101509590, LOC101515143,
LOC101505003, LOC101500538, LOC101491171, LOC105851520, LOC101510761, LOC105851079, LOC101501398, LOC101497772, LOC101510600, LOC101503142, LOC105852838, LOC101502106, LOC101513482, LOC101508422, LOC105852697, LOC101511720, LOC101507744, LOC101501453, LOC105852954, LOC101505824, TRNAQ-UUG, LOC101505841, LOC101504124, LOC101503089, LOC101495925,
LOC101507083, LOC105851350
